MapMan bin: Multi-process regulation > circadian clock system
Species: Acer truncatum
Database: MapMan bin assignment (PLAZA 5.0)
Identifier: 27.1
Parent bin: Multi-process regulation
Child terms with annotated genes: Multi-process regulation > circadian clock system > core oscillator protein (LHY/CCA1) (2); Multi-process regulation > circadian clock system > transcriptional CCA1 coregulator (CSU4) (1); Multi-process regulation > circadian clock system > evening oscillator protein (TOC1) (1); Multi-process regulation > circadian clock system > time-of-day-dependent expressed repressor (PRR) (3); Multi-process regulation > circadian clock system > morning element regulation (5); Multi-process regulation > circadian clock system > evening element regulation (13); Multi-process regulation > circadian clock system > circadian clock regulator (TIC) (2); Multi-process regulation > circadian clock system > circadian clock regulator (FIO1) (3); Multi-process regulation > circadian clock system > light-dependent circadian clock regulator (XCT) (1)

Multi-process regulation > circadian clock system > core oscillator protein (LHY/CCA1) (2):
- Atru.chr5.788
- Atru.chr5.787

Multi-process regulation > circadian clock system > transcriptional CCA1 coregulator (CSU4) (1):
Atru.BG.190.p

Multi-process regulation > circadian clock system > evening oscillator protein (TOC1) (1):
- Atru.chr9.336

Multi-process regulation > circadian clock system > time-of-day-dependent expressed repressor (PRR) (3):
Atru.chr3.3751 Atru.chr5.772 Atru.chr8.2532

Multi-process regulation > circadian clock system > morning element regulation (5):
Atru.chr11.2373, Atru.chr6.2741, Atru.chr4.2229, Atru.chr11.1115, Atru.chr6.2597

Multi-process regulation > circadian clock system > evening element regulation (13):
Atru.chr1.350, Atru.chr1.3602, Atru.chr1.3952, Atru.chr12.1399, Atru.chr12.30, Atru.chr3.3961, Atru.chr3.4218, Atru.chr5.553, Atru.chr6.854, Atru.chr6.858, Atru.chr7.1673, Atru.chr7.2031, Atru.chr8.2542

Multi-process regulation > circadian clock system > circadian clock regulator (TIC) (2):
Atru.chr4.2501, Atru.chr5.1448

Multi-process regulation > circadian clock system > circadian clock regulator (FIO1) (3):
Atru.chr5.3221, Atru.chr5.3271, Atru.chr5.3277

Multi-process regulation > circadian clock system > light-dependent circadian clock regulator (XCT) (1):
- Atru.chr5.3227
